Organism: Maribellus comscasis. Proteins placed by automatic annotation (unreviewed entries).

Sub-pathway: 3-deoxy-D-manno-octulosonate from D-ribulose 5-phosphate
Step 2 of 3: 3-deoxy-8-phosphooctulonate synthase (EC 2.5.1.55). Genes: kdsA (GM418_18670, A0A6I6JT28)
  D-arabinose 5-phosphate + phosphoenolpyruvate + H2O = 3-deoxy-alpha-D-manno-2-octulosonate-8-phosphate + phosphate [RHEA:14053]

Pathway: 3-deoxy-D-manno-octulosonate biosynthesis (carbohydrate biosynthesis) in Maribellus comscasis.
